NAD(+) biosynthesis in Moorella mulderi DSM 14980

Class: Cofactor biosynthesis. Proteins placed by automatic annotation (unreviewed entries).

Sub-pathway: nicotinate D-ribonucleotide from nicotinate
Step 1 of 1: nicotinate phosphoribosyltransferase (EC 6.3.4.21); nicotinate-nucleotide diphosphorylase (carboxylating) (EC 2.4.2.19). Genes: pncB2 (MOMUL_24940, A0A151AV24)
  5-phospho-alpha-D-ribose 1-diphosphate + nicotinate + ATP + H2O = nicotinate beta-D-ribonucleotide + ADP + phosphate + diphosphate [RHEA:36163]
  nicotinate beta-D-ribonucleotide + CO2 + diphosphate = quinolinate + 5-phospho-alpha-D-ribose 1-diphosphate + 2 H(+) [RHEA:12733]

Sub-pathway: deamido-NAD(+) from nicotinate D-ribonucleotide
Step 1 of 1: nicotinate-nucleotide adenylyltransferase (EC 2.7.7.18). Genes: nadD (MOMUL_19530, A0A151AW84)
  nicotinate beta-D-ribonucleotide + ATP + H(+) = deamido-NAD(+) + diphosphate [RHEA:22860]

Sub-pathway: NAD(+) from deamido-NAD(+) (ammonia route)
Step 1 of 1: NAD(+) synthase (EC 6.3.1.5). Genes: nadE_2 (MOMUL_14590, A0A151AX47)
  deamido-NAD(+) + NH4(+) + ATP = AMP + diphosphate + NAD(+) + H(+) [RHEA:21188]
